Organism: Cardamine hirsuta
Source: MapMan bin assignment (PLAZA 5.0)

Methyltransferase (2):
CARHR157070, CARHR258370

MapMan bin: Protein homeostasis > protein repair
Identifier: 19.5
Parent bin: Protein homeostasis
Child terms with annotated genes: Protein homeostasis > protein repair > protein-L-isoaspartate methyltransferase (2)
